UDP-N-acetyl-alpha-D-glucosamine biosynthesis in Urocitellus parryii

Class: Nucleotide-sugar biosynthesis. Proteins placed by automatic annotation (unreviewed entries).

Sub-pathway: N-acetyl-alpha-D-glucosamine 1-phosphate from alpha-D-glucosamine 6-phosphate (route I)
Step 1 of 2: glucosamine-phosphate N-acetyltransferase (EC 2.3.1.4). Genes: GNPNAT1 (A0A8D2H5N7)
  D-glucosamine 6-phosphate + acetyl-CoA = N-acetyl-D-glucosamine 6-phosphate + CoA + H(+) [RHEA:10292]
Step 2 of 2: phosphoacetylglucosamine mutase (EC 5.4.2.3). Genes: PGM3 (A0A8D2HRU1)
  N-acetyl-alpha-D-glucosamine 1-phosphate = N-acetyl-D-glucosamine 6-phosphate [RHEA:23804]

Sub-pathway: alpha-D-glucosamine 6-phosphate from D-fructose 6-phosphate
Step 1 of 1: glucosamine-6-phosphate deaminase (EC 3.5.99.6). Genes: ENSUPAG00010000722.1 (A0A8D2GNM3), Gnpda1 (A0A8D2HJG1), GNPDA2 (A0A8D2IAF4)
  alpha-D-glucosamine 6-phosphate + H2O = beta-D-fructose 6-phosphate + NH4(+) [RHEA:12172]
Step 1 of 1: glutamine--fructose-6-phosphate transaminase (isomerizing) (EC 2.6.1.16). Genes: GFPT1 (A0A8D2HGJ7), GFPT2 (A0A8D2HQ09)
  D-fructose 6-phosphate + L-glutamine = D-glucosamine 6-phosphate + L-glutamate [RHEA:13237]
